Organism: Agrobacterium bohemicum. Proteins placed by automatic annotation (unreviewed entries).

Sub-pathway: pyridoxine 5'-phosphate from D-erythrose 4-phosphate
Step 4 of 5: 4-hydroxythreonine-4-phosphate dehydrogenase (EC 1.1.1.262). Genes: pdxA (ATO67_02780, A0A135P4V1)
  4-(phosphooxy)-L-threonine + NAD(+) = 3-amino-2-oxopropyl phosphate + CO2 + NADH [RHEA:32275]
Step 5 of 5: pyridoxine 5'-phosphate synthase (EC 2.6.99.2). Genes: pdxJ (ATO67_05460, A0A135P3R2)
  3-amino-2-oxopropyl phosphate + 1-deoxy-D-xylulose 5-phosphate = pyridoxine 5'-phosphate + phosphate + 2 H2O + H(+) [RHEA:15265]

Pathway: pyridoxine 5'-phosphate biosynthesis (cofactor biosynthesis) in Agrobacterium bohemicum.
